Organism: Sphingobacterium cellulitidis. Proteins placed by automatic annotation (unreviewed entries).

Member: D-alanine--D-alanine ligase (EC 6.3.2.4). Genes: ddl (GCM10011516_36400, A0A8H9G4F8)
  2 D-alanine + ATP = D-alanyl-D-alanine + ADP + phosphate + H(+) [RHEA:11224]
Member: UDP-N-acetylmuramate dehydrogenase (EC 1.3.1.98). Genes: murB (GCM10011516_34850, A0A8H9KZD4)
  UDP-N-acetyl-alpha-D-muramate + NADP(+) = UDP-N-acetyl-3-O-(1-carboxyvinyl)-alpha-D-glucosamine + NADPH + H(+) [RHEA:12248]
Member: glutamate racemase (EC 5.1.1.3). Genes: murI (GCM10011516_30680, A0A8H9G410)
  L-glutamate = D-glutamate [RHEA:12813]
Member: UDP-N-acetylmuramoyl-L-alanine--D-glutamate ligase (EC 6.3.2.9). Genes: murD (GCM10011516_32920, A0A8H9G1G3)
  UDP-N-acetyl-alpha-D-muramoyl-L-alanine + D-glutamate + ATP = UDP-N-acetyl-alpha-D-muramoyl-L-alanyl-D-glutamate + ADP + phosphate + H(+) [RHEA:16429]
Member: UDP-N-acetylglucosamine 1-carboxyvinyltransferase (EC 2.5.1.7). Genes: murA (GCM10011516_34560, A0A8H9KVR7)
  phosphoenolpyruvate + UDP-N-acetyl-alpha-D-glucosamine = UDP-N-acetyl-3-O-(1-carboxyvinyl)-alpha-D-glucosamine + phosphate [RHEA:18681]
Member: UDP-N-acetylmuramate--L-alanine ligase (EC 6.3.2.8). Genes: murC (GCM10011516_32890, A0A8H9KXA0)
  UDP-N-acetyl-alpha-D-muramate + L-alanine + ATP = UDP-N-acetyl-alpha-D-muramoyl-L-alanine + ADP + phosphate + H(+) [RHEA:23372]
Member: UDP-N-acetylmuramoyl-L-alanyl-D-glutamate--2,6-diaminopimelate ligase (EC 6.3.2.13). Genes: murE (GCM10011516_32940, A0A8H9G1H0)
  UDP-N-acetyl-alpha-D-muramoyl-L-alanyl-D-glutamate + meso-2,6-diaminopimelate + ATP = UDP-N-acetyl-alpha-D-muramoyl-L-alanyl-gamma-D-glutamyl-meso-2,6-diaminopimelate + ADP + phosphate + H(+) [RHEA:23676]
Member: peptidoglycan glycosyltransferase (EC 2.4.99.28). Genes: mtgA (GCM10011516_02930, A0A8H9FYG6)
  [GlcNAc-(1->4)-Mur2Ac(oyl-L-Ala-gamma-D-Glu-L-Lys-D-Ala-D-Ala)](n)-di-trans,octa-cis-undecaprenyl diphosphate + beta-D-GlcNAc-(1->4)-Mur2Ac(oyl-L-Ala-gamma-D-Glu-L-Lys-D-Ala-D-Ala)-di-trans,octa-cis-undecaprenyl diphosphate = [GlcNAc-(1->4)-Mur2Ac(oyl-L-Ala-gamma-D-Glu-L-Lys-D-Ala-D-Ala)](n+1)-di-trans,octa-cis-undecaprenyl diphosphate + di-trans,octa-cis-undecaprenyl diphosphate + H(+) [RHEA:23708]
Member: UDP-N-acetylmuramoyl-tripeptide--D-alanyl-D-alanine ligase (EC 6.3.2.10). Genes: murF (GCM10011516_05020, A0A8H9FWA5)
  D-alanyl-D-alanine + UDP-N-acetyl-alpha-D-muramoyl-L-alanyl-gamma-D-glutamyl-meso-2,6-diaminopimelate + ATP = UDP-N-acetyl-alpha-D-muramoyl-L-alanyl-gamma-D-glutamyl-meso-2,6-diaminopimeloyl-D-alanyl-D-alanine + ADP + phosphate + H(+) [RHEA:28374]
Member: phospho-N-acetylmuramoyl-pentapeptide-transferase (EC 2.7.8.13). Genes: mraY (GCM10011516_32930, A0A8H9G4G3)
  UDP-N-acetyl-alpha-D-muramoyl-L-alanyl-gamma-D-glutamyl-meso-2,6-diaminopimeloyl-D-alanyl-D-alanine + di-trans,octa-cis-undecaprenyl phosphate = di-trans,octa-cis-undecaprenyl diphospho-N-acetyl-alpha-D-muramoyl-L-alanyl-D-glutamyl-meso-2,6-diaminopimeloyl-D-alanyl-D-alanine + UMP [RHEA:28386]
Member: undecaprenyldiphospho-muramoylpentapeptide beta-N-acetylglucosaminyltransferase (EC 2.4.1.227). Genes: murG (GCM10011516_32900, A0A8H9KZ69)
  di-trans,octa-cis-undecaprenyl diphospho-N-acetyl-alpha-D-muramoyl-L-alanyl-D-glutamyl-meso-2,6-diaminopimeloyl-D-alanyl-D-alanine + UDP-N-acetyl-alpha-D-glucosamine = di-trans,octa-cis-undecaprenyl diphospho-[N-acetyl-alpha-D-glucosaminyl-(1->4)]-N-acetyl-alpha-D-muramoyl-L-alanyl-D-glutamyl-meso-2,6-diaminopimeloyl-D-alanyl-D-alanine + UDP + H(+) [RHEA:31227]
Other members. Genes: GCM10011516_29540 (A0A8H9G3L8)

Pathway: peptidoglycan biosynthesis (cell wall biogenesis) in Sphingobacterium cellulitidis.
